Pathway: O-Antigen repeat unit biosynthesis - Nocardia yamanashiensis
KEGG pathway nya00542
Organism: Nocardia yamanashiensis (Prokaryotes > Bacteria > Actinomycetota > Nocardia)
The steps and any description are KEGG's general ones. This genome's genes are matched to them by orthology.
Class: Metabolism > Glycan biosynthesis and metabolism

[Genes]
* LTV02_25365: undecaprenyl/decaprenyl-phosphate alpha-N-acetylglucosaminyl 1-phosphate transferase [K02851; EC 2.7.8.33, 2.7.8.35]
